Pathway: Folate transport and metabolism - Paraclostridium sordellii
KEGG pathway psor04981
Organism: Paraclostridium sordellii (Prokaryotes > Bacteria > Clostridia > Paraclostridium)
Projected from a reference pathway through KEGG orthologs, so not all of it need apply to this organism.
Only part of this genome's gene assignments is listed here.
Class: Organismal Systems > Digestive system

[Genes]
- RSJ16_15355: serine hydroxymethyltransferase [K00600; EC 2.1.2.1]
- RSJ16_01525: 5-formyltetrahydrofolate cyclo-ligase [K01934; EC 6.3.3.2]
